# Protein modification > phosphorylation > TKL protein kinase superfamily > receptor-like protein kinase (RLCK-X)

Organism: Glycine max
Source: MapMan bin assignment (MapMan store resource 533)

Genes assigned to this bin (6):
- LOC100811491 (probable receptor-like protein kinase At1g80640)
- LOC100775826 (probable receptor-like protein kinase At1g80640)
- LOC100785380 (probable receptor-like protein kinase At1g80640)
- LOC100784795 (probable receptor-like protein kinase At1g80640)
- LOC100811188 (probable receptor-like protein kinase At1g80640)
- LOC100812044 (probable receptor-like protein kinase At1g80640)

Identifier: 18.4.1.40
Parent bin: Protein modification > phosphorylation > TKL protein kinase superfamily
